# Carbapenem biosynthesis - Rhodoferax sp. WC2427
KEGG pathway rhof00332
Organism: Rhodoferax sp. WC2427 (Prokaryotes > Bacteria > Betaproteobacteria > Rhodoferax)
Derived from the reference map by orthology, which does not show that the pathway is active here.
Class: Metabolism > Biosynthesis of other secondary metabolites

## Reactions
  L-Glutamate => L-Glutamyl 5-phosphate. ATP + L-Glutamate <=> ADP + L-Glutamyl 5-phosphate (R00239, EC 2.7.2.11). Catalysed by glutamate 5-kinase: proB (AB3G31_16560).
  L-Glutamyl 5-phosphate => L-Glutamate 5-semialdehyde. L-Glutamate 5-semialdehyde + Orthophosphate + NADP+ <=> L-Glutamyl 5-phosphate + NADPH + H+ (R03313, EC 1.2.1.41). Catalysed by glutamate-5-semialdehyde dehydrogenase: AB3G31_20265.
